Organism: Kribbella antibiotica. Proteins placed by automatic annotation (unreviewed entries).

Sub-pathway: 4-amino-2-methyl-5-diphosphomethylpyrimidine from 5-amino-1-(5-phospho-D-ribosyl)imidazole
Step 2 of 3: hydroxymethylpyrimidine kinase (EC 2.7.1.49); phosphooxymethylpyrimidine kinase (EC 2.7.4.7). Genes: thiD (E1263_39030, A0A4R4YJZ7)
  4-amino-5-hydroxymethyl-2-methylpyrimidine + ATP = 4-amino-2-methyl-5-(phosphooxymethyl)pyrimidine + ADP + H(+) [RHEA:23096]
  4-amino-2-methyl-5-(phosphooxymethyl)pyrimidine + ATP = 4-amino-2-methyl-5-(diphosphooxymethyl)pyrimidine + ADP [RHEA:19893]

Sub-pathway: thiamine phosphate from 4-amino-2-methyl-5-diphosphomethylpyrimidine and 4-methyl-5-(2-phosphoethyl)-thiazole
Step 1 of 1: thiamine phosphate synthase (EC 2.5.1.3). Genes: thiE (E1263_19225, A0A4R4ZJX6)
  2-(2-carboxy-4-methylthiazol-5-yl)ethyl phosphate + 4-amino-2-methyl-5-(diphosphooxymethyl)pyrimidine + 2 H(+) = thiamine phosphate + CO2 + diphosphate [RHEA:47848]
  4-methyl-5-(2-phosphooxyethyl)-thiazole + 4-amino-2-methyl-5-(diphosphooxymethyl)pyrimidine + H(+) = thiamine phosphate + diphosphate [RHEA:22328]
  2-[(2R,5Z)-2-carboxy-4-methylthiazol-5(2H)-ylidene]ethyl phosphate + 4-amino-2-methyl-5-(diphosphooxymethyl)pyrimidine + 2 H(+) = thiamine phosphate + CO2 + diphosphate [RHEA:47844]

Sub-pathway: thiamine diphosphate from thiamine phosphate
Step 1 of 1: thiamine-phosphate kinase (EC 2.7.4.16). Genes: thiL (E1263_39035, A0A4R4YP11)
  thiamine phosphate + ATP = thiamine diphosphate + ADP [RHEA:15913]

Not placed at a step:
Member: glycine oxidase (EC 1.4.3.19). Genes: thiO (E1263_19220, A0A4R4ZLF1)
  glycine + O2 + H2O = glyoxylate + H2O2 + NH4(+) [RHEA:11532]
Member: phosphomethylpyrimidine synthase (EC 4.1.99.17). Genes: thiC (E1263_23650, A0A4R4ZIV1)
  5-amino-1-(5-phospho-beta-D-ribosyl)imidazole + S-adenosyl-L-methionine = 4-amino-2-methyl-5-(phosphooxymethyl)pyrimidine + CO + 5'-deoxyadenosine + formate + L-methionine + 3 H(+) [RHEA:24840]
Member: thiazole synthase (EC 2.8.1.10). Genes: thiG (E1263_05980, A0A4R4ZX28)
  [ThiS sulfur-carrier protein]-C-terminal-Gly-aminoethanethioate + 2-iminoacetate + 1-deoxy-D-xylulose 5-phosphate = [ThiS sulfur-carrier protein]-C-terminal Gly-Gly + 2-[(2R,5Z)-2-carboxy-4-methylthiazol-5(2H)-ylidene]ethyl phosphate + 2 H2O + H(+) [RHEA:26297]
Member: aminopyrimidine aminohydrolase (EC 3.5.99.2). Genes: tenA (E1263_00505, A0A4R4ZYM1)
  4-amino-5-aminomethyl-2-methylpyrimidine + H2O = 4-amino-5-hydroxymethyl-2-methylpyrimidine + NH4(+) [RHEA:31799]
  thiamine + H2O = 5-(2-hydroxyethyl)-4-methylthiazole + 4-amino-5-hydroxymethyl-2-methylpyrimidine + H(+) [RHEA:17509]

Pathway: thiamine diphosphate biosynthesis (cofactor biosynthesis) in Kribbella antibiotica.
